Glycolysis in Lutibacter agarilyticus

Class: Carbohydrate degradation. Proteins placed by automatic annotation (unreviewed entries).

Sub-pathway: D-glyceraldehyde 3-phosphate and glycerone phosphate from D-glucose
Step 2 of 4: glucose-6-phosphate isomerase (EC 5.3.1.9). Genes: pgi (SAMN06265371_105228, A0A238XE04)
  alpha-D-glucose 6-phosphate = beta-D-fructose 6-phosphate [RHEA:11816]
Step 3 of 4: diphosphate--fructose-6-phosphate 1-phosphotransferase (EC 2.7.1.90). Genes: SAMN06265371_110125 (A0A238YSZ7)
  beta-D-fructose 6-phosphate + diphosphate = beta-D-fructose 1,6-bisphosphate + phosphate + H(+) [RHEA:13613]
Step 3 of 4: 6-phosphofructokinase (EC 2.7.1.11). Genes: pfkA (SAMN06265371_104297, A0A238X252), pfkA (SAMN06265371_104359, A0A238X3S8)
  beta-D-fructose 6-phosphate + ATP = beta-D-fructose 1,6-bisphosphate + ADP + H(+) [RHEA:16109]
Step 4 of 4: fructose-bisphosphate aldolase (EC 4.1.2.13). Genes: SAMN06265371_103411 (A0A238WNP8)
  beta-D-fructose 1,6-bisphosphate = D-glyceraldehyde 3-phosphate + dihydroxyacetone phosphate [RHEA:14729]

Sub-pathway: D-glyceraldehyde 3-phosphate from glycerone phosphate
Step 1 of 1: triose-phosphate isomerase (EC 5.3.1.1). Genes: tpiA (SAMN06265371_10984, A0A238YI73)
  D-glyceraldehyde 3-phosphate = dihydroxyacetone phosphate [RHEA:18585]

Sub-pathway: pyruvate from D-glyceraldehyde 3-phosphate
Step 2 of 5: phosphoglycerate kinase (EC 2.7.2.3). Genes: pgk (SAMN06265371_102385, A0A238W3A3)
  (2R)-3-phosphoglycerate + ATP = (2R)-3-phospho-glyceroyl phosphate + ADP [RHEA:14801]
Step 3 of 5: phosphoglycerate mutase (2,3-diphosphoglycerate-dependent) (EC 5.4.2.11); phosphoglycerate mutase (2,3-diphosphoglycerate-independent) (EC 5.4.2.12). Genes: gpmI (SAMN06265371_108181, A0A238YC07)
  (2R)-2-phosphoglycerate = (2R)-3-phosphoglycerate [RHEA:15901]
Step 4 of 5: phosphopyruvate hydratase (EC 4.2.1.11). Genes: eno (SAMN06265371_103156, A0A238WF10)
  (2R)-2-phosphoglycerate = phosphoenolpyruvate + H2O [RHEA:10164]
Step 5 of 5: pyruvate kinase (EC 2.7.1.40). Genes: SAMN06265371_102471 (A0A238W6B7)
  pyruvate + ATP = phosphoenolpyruvate + ADP + H(+) [RHEA:18157]

Not placed at a step:
Other members. Genes: SAMN06265371_106251 (A0A238XRD6)
